IMP biosynthesis via de novo pathway in Acetobacterium bakii

Class: Purine metabolism. Proteins placed by automatic annotation (unreviewed entries).

Sub-pathway: IMP from 5-formamido-1-(5-phospho-D-ribosyl)imidazole-4-carboxamide
Step 1 of 1: IMP cyclohydrolase (EC 3.5.4.10); phosphoribosylaminoimidazolecarboxamide formyltransferase (EC 2.1.2.3). Genes: purH (AKG39_18035, A0A0L6TXU5)
  IMP + H2O = 5-formamido-1-(5-phospho-D-ribosyl)imidazole-4-carboxamide [RHEA:18445]
  (6R)-10-formyltetrahydrofolate + 5-amino-1-(5-phospho-beta-D-ribosyl)imidazole-4-carboxamide = 5-formamido-1-(5-phospho-D-ribosyl)imidazole-4-carboxamide + (6S)-5,6,7,8-tetrahydrofolate [RHEA:22192]

Sub-pathway: N(1)-(5-phospho-D-ribosyl)glycinamide from 5-phospho-alpha-D-ribose 1-diphosphate
Step 1 of 2: amidophosphoribosyltransferase (EC 2.4.2.14). Genes: purF (AKG39_18020, A0A0L6TWE4)
  5-phospho-beta-D-ribosylamine + L-glutamate + diphosphate = 5-phospho-alpha-D-ribose 1-diphosphate + L-glutamine + H2O [RHEA:14905]
Step 2 of 2: phosphoribosylamine--glycine ligase (EC 6.3.4.13). Genes: purD (AKG39_18040, A0A0L6TVU8)
  5-phospho-beta-D-ribosylamine + glycine + ATP = N(1)-(5-phospho-beta-D-ribosyl)glycinamide + ADP + phosphate + H(+) [RHEA:17453]

Sub-pathway: N(2)-formyl-N(1)-(5-phospho-D-ribosyl)glycinamide from N(1)-(5-phospho-D-ribosyl)glycinamide (10-formyl THF route)
Step 1 of 1: phosphoribosylglycinamide formyltransferase 1 (EC 2.1.2.2). Genes: purN (AKG39_18030, A0A0L6TVU5)
  N(1)-(5-phospho-beta-D-ribosyl)glycinamide + (6R)-10-formyltetrahydrofolate = N(2)-formyl-N(1)-(5-phospho-beta-D-ribosyl)glycinamide + (6S)-5,6,7,8-tetrahydrofolate + H(+) [RHEA:15053]

Sub-pathway: 5-amino-1-(5-phospho-D-ribosyl)imidazole from N(2)-formyl-N(1)-(5-phospho-D-ribosyl)glycinamide
Step 2 of 2: phosphoribosylformylglycinamidine cyclo-ligase (EC 6.3.3.1). Genes: purM (AKG39_18025, A0A0L6TVV5)
  2-formamido-N(1)-(5-O-phospho-beta-D-ribosyl)acetamidine + ATP = 5-amino-1-(5-phospho-beta-D-ribosyl)imidazole + ADP + phosphate + H(+) [RHEA:23032]

Sub-pathway: 5-amino-1-(5-phospho-D-ribosyl)imidazole-4-carboxylate from 5-amino-1-(5-phospho-D-ribosyl)imidazole (N5-CAIR route)
Step 2 of 2: 5-(carboxyamino)imidazole ribonucleotide mutase (EC 5.4.99.18). Genes: purE (AKG39_18010, A0A0L6TXT9)
  5-carboxyamino-1-(5-phospho-D-ribosyl)imidazole + H(+) = 5-amino-1-(5-phospho-D-ribosyl)imidazole-4-carboxylate [RHEA:13193]

Sub-pathway: 5-amino-1-(5-phospho-D-ribosyl)imidazole-4-carboxamide from 5-amino-1-(5-phospho-D-ribosyl)imidazole-4-carboxylate
Step 1 of 2: phosphoribosylaminoimidazolesuccinocarboxamide synthase (EC 6.3.2.6). Genes: purC (AKG39_18015, A0A0L6TVU4)
  5-amino-1-(5-phospho-D-ribosyl)imidazole-4-carboxylate + L-aspartate + ATP = (2S)-2-[5-amino-1-(5-phospho-beta-D-ribosyl)imidazole-4-carboxamido]succinate + ADP + phosphate + 2 H(+) [RHEA:22628]
Step 2 of 2: adenylosuccinate lyase (EC 4.3.2.2). Genes: AKG39_10770 (A0A0L6U000)
  N(6)-(1,2-dicarboxyethyl)-AMP = fumarate + AMP [RHEA:16853]
  (2S)-2-[5-amino-1-(5-phospho-beta-D-ribosyl)imidazole-4-carboxamido]succinate = 5-amino-1-(5-phospho-beta-D-ribosyl)imidazole-4-carboxamide + fumarate [RHEA:23920]
